eciYali_batch (ecModels, model): Biosynthesis of antibiotics (part 3 of 3)
Organism: Yarrowia lipolytica CLIB122
492 reactions and 187 genes.

335. aspartate transaminase (No2) (y000217No2)
   4.8393e-07 prot_Q6BZZ9 [cytoplasm] + pmet_y000217 [mitochondrion] → 2-oxoglutarate [mitochondrion] + L-aspartate [mitochondrion]
   Genes: YALI0F29337g

336. L-erythro-4-hydroxyglutamate:2-oxoglutarate aminotransferase (No2) (y000682No2)
   8.6266e-07 prot_Q6BZZ9 [cytoplasm] + pmet_y000682 [mitochondrion] → L-glutamate [mitochondrion] + 4-hydroxy-2-oxoglutarate [mitochondrion]
   Genes: YALI0F29337g

337. 3',5'-bisphosphate nucleotidase (No1) (y000032No1)
   adenosine 3',5'-bismonophosphate + H2O + 2.5253e-05 prot_Q6C055 → AMP + phosphate  (cytoplasm)
   Genes: YALI0F27665g

338. acetolactate synthase (arm) (arm_y000097)
   H+ + 2 pyruvate → pmet_y000097  (mitochondrion)
   Genes: YALI0C00253g or (YALI0C09636g and YALI0C00253g)

339. acetolactate synthase (No1) (y000097No1)
   3.4507e-05 prot_Q6CDI5 [cytoplasm] + pmet_y000097 [mitochondrion] → 2-acetyllactic acid [mitochondrion] + CO2 [mitochondrion]
   Genes: YALI0C00253g

340. acetohydroxy acid isomeroreductase (No1) (y000096No1)
   2-acetyllactic acid [mitochondrion] + H+ [mitochondrion] + NADPH [mitochondrion] + 0.00028345 prot_Q6CAF8 [cytoplasm] → (R)-2,3-dihydroxy-3-methylbutanoate [mitochondrion] + NADP(+) [mitochondrion]
   Genes: YALI0D03135g

341. dihydroxy-acid dehydratase (2,3-dihydroxy-3-methylbutanoate) (No1) (y000352No1)
   (R)-2,3-dihydroxy-3-methylbutanoate [mitochondrion] + 1.1111e-05 prot_Q6CAY2 [cytoplasm] → 3-methyl-2-oxobutanoate [mitochondrion] + H2O [mitochondrion]
   Genes: YALI0C23408g

342. acetolactate synthase (No2) (y000097No2)
   3.4507e-05 prot_Q6CDI5 [cytoplasm] + 3.4507e-05 prot_Q6CCG2 [cytoplasm] + pmet_y000097 [mitochondrion] → 2-acetyllactic acid [mitochondrion] + CO2 [mitochondrion]
   Genes: YALI0C09636g and YALI0C00253g

343. acetyl-CoA C-acyltransferase (palmitoyl-CoA) (No1) (y000100No1)
   3-oxooctadecanoyl-CoA [peroxisome] + CoA [peroxisome] + 1.8769e-05 prot_Q05493 [cytoplasm] → acetyl-CoA [peroxisome] + palmitoyl-CoA [peroxisome]
   Genes: YALI0E18568g

344. citrate synthase, peroxisomal (No1) (y000301No1)
   acetyl-CoA [peroxisome] + H2O [peroxisome] + oxaloacetate [peroxisome] + 9.2902e-06 prot_Q6C793 [cytoplasm] → CoA [peroxisome] + H+ [peroxisome] + citrate [peroxisome]
   Genes: YALI0E02684g

345. acetyl-CoA C-acyltransferase (tetracosanoyl-CoA) (No1) (y000101No1)
   3-oxohexacosanoyl-CoA [peroxisome] + CoA [peroxisome] + 1.8769e-05 prot_Q05493 [cytoplasm] → acetyl-CoA [peroxisome] + tetracosanoyl-CoA [peroxisome]
   Genes: YALI0E18568g

346. acetyl-CoA C-acyltransferase (myristoyl-CoA) (No1) (y000102No1)
   3-oxopalmitoyl-CoA [peroxisome] + CoA [peroxisome] + 1.8769e-05 prot_Q05493 [cytoplasm] → acetyl-CoA [peroxisome] + myristoyl-CoA [peroxisome]
   Genes: YALI0E18568g

347. acetyl-CoA C-acyltransferase (lauroyl-CoA) (No1) (y000105No1)
   3-oxotetradecanoyl-CoA [peroxisome] + CoA [peroxisome] + 1.8769e-05 prot_Q05493 [cytoplasm] → acetyl-CoA [peroxisome] + lauroyl-CoA [peroxisome]
   Genes: YALI0E18568g

348. acetyl-CoA C-acyltransferase (octanoyl-CoA) (No1) (y000106No1)
   3-oxodecanoyl-CoA [peroxisome] + CoA [peroxisome] + 1.8769e-05 prot_Q05493 [cytoplasm] → acetyl-CoA [peroxisome] + octanoyl-CoA [peroxisome]
   Genes: YALI0E18568g

349. acetyl-CoA C-acyltransferase (decanoyl-CoA) (No1) (y000107No1)
   3-oxolauroyl-CoA [peroxisome] + CoA [peroxisome] + 1.8769e-05 prot_Q05493 [cytoplasm] → acetyl-CoA [peroxisome] + decanoyl-CoA [peroxisome]
   Genes: YALI0E18568g

350. acetyl-CoA synthetase nuclear (No1) (y000114No1)
   ATP [nucleus] + CoA [nucleus] + acetate [nucleus] + 2.9551e-08 prot_Q6C2Q5 [cytoplasm] → acetyl-CoA [nucleus] + AMP [nucleus] + diphosphate [nucleus]
   Genes: YALI0F05962g

351. homocitrate synthase (No1) (y000543No1)
   2-oxoglutarate [nucleus] + acetyl-CoA [nucleus] + H2O [nucleus] + 0.00045021 prot_Q12726 [cytoplasm] → CoA [nucleus] + H+ [nucleus] + homocitrate [nucleus]
   Genes: YALI0F31075g

352. adenosine monophosphate deaminase (No1) (y000143No1)
   AMP + H+ + H2O + 5.8492e-07 prot_Q6C690 → ammonium + IMP  (cytoplasm)
   Genes: YALI0E11495g

353. adenylate kinase (No1) (y000148No1)
   AMP + ATP + 5.5556e-06 prot_Q6CG57 → 2 ADP  (cytoplasm)
   Genes: YALI0B00704g

354. adenylate kinase (No1) (y000149No1)
   AMP [mitochondrion] + ATP [mitochondrion] + 5.5556e-06 prot_Q6C0A1 [cytoplasm] → 2 ADP [mitochondrion]
   Genes: YALI0F26521g

355. adenylate kinase (GTP) (No1) (y000150No1)
   AMP [mitochondrion] + GTP [mitochondrion] + 5.5556e-06 prot_Q6C0A1 [cytoplasm] → ADP [mitochondrion] + GDP [mitochondrion]
   Genes: YALI0F26521g

356. mitochondrial alcohol dehydrogenase (No1) (y000165No1)
   acetaldehyde [mitochondrion] + H+ [mitochondrion] + NADH [mitochondrion] + 9.8155e-07 prot_F2Z678 [cytoplasm] → ethanol [mitochondrion] + NAD [mitochondrion]

357. aldehyde dehydrogenase (2-methylbutanol, NAD) (No1) (y000167No1)
   2-methylbutanal [mitochondrion] + H+ [mitochondrion] + NADH [mitochondrion] + 3.1281e-05 prot_F2Z678 [cytoplasm] → 2-methylbutanol [mitochondrion] + NAD [mitochondrion]

358. aldehyde dehydrogenase (2-phenylethanol, NAD) (No1) (y000169No1)
   H+ + NADH + phenylacetaldehyde + 3.1281e-05 prot_F2Z678 → 2-phenylethanol + NAD  (cytoplasm)

359. aldehyde dehydrogenase (2-phenylethanol, NAD) (No1) (y000170No1)
   H+ [mitochondrion] + NADH [mitochondrion] + phenylacetaldehyde [mitochondrion] + 3.1281e-05 prot_F2Z678 [cytoplasm] → 2-phenylethanol [mitochondrion] + NAD [mitochondrion]

360. aldehyde dehydrogenase (acetylaldehyde, NAD) (arm) (arm_y000174)
   acetaldehyde + H2O + NAD → pmet_y000174  (mitochondrion)
   Genes: YALI0C03025g or YALI0D07942g or YALI0E00264g or YALI0F04444g

361. aldehyde dehydrogenase (acetylaldehyde, NAD) (No1) (y000174No1)
   1.41e-05 prot_Q6CD79 [cytoplasm] + pmet_y000174 [mitochondrion] → acetate [mitochondrion] + 2 H+ [mitochondrion] + NADH [mitochondrion]
   Genes: YALI0C03025g

362. aldehyde dehydrogenase (acetylaldehyde, NAD) (No2) (y000174No2)
   7.7375e-06 prot_Q6C9V7 [cytoplasm] + pmet_y000174 [mitochondrion] → acetate [mitochondrion] + 2 H+ [mitochondrion] + NADH [mitochondrion]
   Genes: YALI0D07942g

363. aldehyde dehydrogenase (acetylaldehyde, NAD) (No3) (y000174No3)
   1.41e-05 prot_Q6C7J6 [cytoplasm] + pmet_y000174 [mitochondrion] → acetate [mitochondrion] + 2 H+ [mitochondrion] + NADH [mitochondrion]
   Genes: YALI0E00264g

364. aldehyde dehydrogenase (acetylaldehyde, NAD) (No4) (y000174No4)
   7.7375e-06 prot_Q6C2W9 [cytoplasm] + pmet_y000174 [mitochondrion] → acetate [mitochondrion] + 2 H+ [mitochondrion] + NADH [mitochondrion]
   Genes: YALI0F04444g

365. aldehyde dehydrogenase (indole-3-acetaldehyde, NAD) (arm) (arm_y000176)
   H2O + indol-3-ylacetaldehyde + NAD → pmet_y000176  (mitochondrion)
   Genes: YALI0C03025g or YALI0D07942g or YALI0E00264g or YALI0F04444g

366. aldehyde dehydrogenase (indole-3-acetaldehyde, NAD) (No1) (y000176No1)
   4.1152e-06 prot_Q6CD79 [cytoplasm] + pmet_y000176 [mitochondrion] → 2 H+ [mitochondrion] + indole-3-acetate [mitochondrion] + NADH [mitochondrion]
   Genes: YALI0C03025g

367. aldehyde dehydrogenase (indole-3-acetaldehyde, NAD) (No2) (y000176No2)
   5.2411e-06 prot_Q6C9V7 [cytoplasm] + pmet_y000176 [mitochondrion] → 2 H+ [mitochondrion] + indole-3-acetate [mitochondrion] + NADH [mitochondrion]
   Genes: YALI0D07942g

368. aldehyde dehydrogenase (indole-3-acetaldehyde, NAD) (No3) (y000176No3)
   4.1152e-06 prot_Q6C7J6 [cytoplasm] + pmet_y000176 [mitochondrion] → 2 H+ [mitochondrion] + indole-3-acetate [mitochondrion] + NADH [mitochondrion]
   Genes: YALI0E00264g

369. aldehyde dehydrogenase (indole-3-acetaldehyde, NAD) (No4) (y000176No4)
   5.2411e-06 prot_Q6C2W9 [cytoplasm] + pmet_y000176 [mitochondrion] → 2 H+ [mitochondrion] + indole-3-acetate [mitochondrion] + NADH [mitochondrion]
   Genes: YALI0F04444g

370. aldehyde dehydrogenase (isoamyl alcohol, NAD) (No1) (y000180No1)
   3-methylbutanal [mitochondrion] + H+ [mitochondrion] + NADH [mitochondrion] + 3.1281e-05 prot_F2Z678 [cytoplasm] → isoamylol [mitochondrion] + NAD [mitochondrion]

371. aldehyde dehydrogenase (isobutyl alcohol, NAD) (No1) (y000183No1)
   H+ [mitochondrion] + isobutyraldehyde [mitochondrion] + NADH [mitochondrion] + 3.1281e-05 prot_F2Z678 [cytoplasm] → isobutanol [mitochondrion] + NAD [mitochondrion]

372. aldehyde dehydrogenase (tryptophol, NAD) (No1) (y000187No1)
   H+ [mitochondrion] + indol-3-ylacetaldehyde [mitochondrion] + NADH [mitochondrion] + 3.1281e-05 prot_F2Z678 [cytoplasm] → NAD [mitochondrion] + tryptophol [mitochondrion]

373. Aminobutyraldehyde dehydrogenase (arm) (arm_y000201)
   4-aminobutanal + H2O + NAD → pmet_y000201  (mitochondrion)
   Genes: YALI0C03025g or YALI0D07942g or YALI0E00264g or YALI0F04444g

374. Aminobutyraldehyde dehydrogenase (No1) (y000201No1)
   4.1152e-06 prot_Q6CD79 [cytoplasm] + pmet_y000201 [mitochondrion] → gamma-aminobutyrate [mitochondrion] + 2 H+ [mitochondrion] + NADH [mitochondrion]
   Genes: YALI0C03025g

375. Aminobutyraldehyde dehydrogenase (No2) (y000201No2)
   5.2411e-06 prot_Q6C9V7 [cytoplasm] + pmet_y000201 [mitochondrion] → gamma-aminobutyrate [mitochondrion] + 2 H+ [mitochondrion] + NADH [mitochondrion]
   Genes: YALI0D07942g

376. Aminobutyraldehyde dehydrogenase (No3) (y000201No3)
   4.1152e-06 prot_Q6C7J6 [cytoplasm] + pmet_y000201 [mitochondrion] → gamma-aminobutyrate [mitochondrion] + 2 H+ [mitochondrion] + NADH [mitochondrion]
   Genes: YALI0E00264g

377. Aminobutyraldehyde dehydrogenase (No4) (y000201No4)
   5.2411e-06 prot_Q6C2W9 [cytoplasm] + pmet_y000201 [mitochondrion] → gamma-aminobutyrate [mitochondrion] + 2 H+ [mitochondrion] + NADH [mitochondrion]
   Genes: YALI0F04444g

378. C-s24 sterol reductase (No1) (y000244No1)
   ergosta-5,7,22,24(28)-tetraen-3beta-ol [endoplasmic reticulum] + H+ [endoplasmic reticulum] + NADPH [endoplasmic reticulum] + 0.00040219 prot_Q6C8J1 [cytoplasm] → ergosterol [endoplasmic reticulum] + NADP(+) [endoplasmic reticulum]
   Genes: YALI0D19206g

379. catalase (arm) (arm_y000255)
   2 hydrogen peroxide → pmet_y000255  (cytoplasm)
   Genes: YALI0E34265g or YALI0E34749g or YALI0F30987g

380. catalase (No1) (y000255No1)
   pmet_y000255 + 3.268e-10 prot_Q6C3J7 → 2 H2O + oxygen  (cytoplasm)
   Genes: YALI0E34265g

381. catalase (No2) (y000255No2)
   pmet_y000255 + 3.268e-10 prot_Q6C3H7 → 2 H2O + oxygen  (cytoplasm)
   Genes: YALI0E34749g

382. catalase (No3) (y000255No3)
   pmet_y000255 + 3.268e-10 prot_Q6BZT7 → 2 H2O + oxygen  (cytoplasm)
   Genes: YALI0F30987g

383. catalase (arm) (arm_y000256)
   2 hydrogen peroxide → pmet_y000256  (peroxisome)
   Genes: YALI0E34265g or YALI0E34749g or YALI0F30987g

384. catalase (No1) (y000256No1)
   3.268e-10 prot_Q6C3J7 [cytoplasm] + pmet_y000256 [peroxisome] → 2 H2O [peroxisome] + oxygen [peroxisome]
   Genes: YALI0E34265g

385. catalase (No2) (y000256No2)
   3.268e-10 prot_Q6C3H7 [cytoplasm] + pmet_y000256 [peroxisome] → 2 H2O [peroxisome] + oxygen [peroxisome]
   Genes: YALI0E34749g

386. catalase (No3) (y000256No3)
   3.268e-10 prot_Q6BZT7 [cytoplasm] + pmet_y000256 [peroxisome] → 2 H2O [peroxisome] + oxygen [peroxisome]
   Genes: YALI0F30987g

387. cysteine synthase (No1) (y000312No1)
   hydrogen sulfide + O-acetyl-L-serine + 1.1973e-06 prot_Q6C7U9 → acetate + H+ + L-cysteine  (cytoplasm)
   Genes: YALI0D25168g

388. formaldehyde dehydrogenase (No1) (y000443No1)
   formaldehyde + glutathione + NAD + 0.00021701 prot_Q6C297 → H+ + NADH + S-formylglutathione  (cytoplasm)
   Genes: YALI0F09603g

389. hexokinase (D-fructose:ATP) (No1) (y000533No1)
   ATP + D-fructose + 4.4587e-06 prot_F2Z672 → ADP + D-fructose 6-phosphate + H+  (cytoplasm)
   Genes: YALI0B22308g

390. hexokinase (D-glucose:ATP) (arm) (arm_y000534)
   ATP + D-glucose → pmet_y000534  (cytoplasm)
   Genes: YALI0B22308g or YALI0E15488g

391. hexokinase (D-glucose:ATP) (No1) (y000534No1)
   0.00016633 prot_F2Z672 + pmet_y000534 → ADP + D-glucose 6-phosphate + H+  (cytoplasm)
   Genes: YALI0B22308g

392. hexokinase (D-glucose:ATP) (No2) (y000534No2)
   pmet_y000534 + 2.31481e-06 prot_Q6C5S9 → ADP + D-glucose 6-phosphate + H+  (cytoplasm)
   Genes: YALI0E15488g

393. hexokinase (D-mannose:ATP) (No1) (y000535No1)
   ATP + D-mannose + 4.4587e-06 prot_F2Z672 → ADP + D-mannose 6-phosphate + H+  (cytoplasm)
   Genes: YALI0B22308g

394. isocitrate dehydrogenase (NADP+), peroxisomal (No1) (y000661No1)
   isocitrate [peroxisome] + NADP(+) [peroxisome] + 4.7646e-06 prot_Q6C2Y4 [cytoplasm] → 2-oxoglutarate [peroxisome] + CO2 [peroxisome] + NADPH [peroxisome]
   Genes: YALI0F04095g

395. aspartate transaminase (arm) (arm_y000218)
   2-oxoglutarate + L-aspartate → pmet_y000218  (peroxisome)
   Genes: YALI0B02178g or YALI0F29337g

396. aspartate transaminase (No1) (y000218No1)
   8.6266e-07 prot_Q6CFZ7 [cytoplasm] + pmet_y000218 [peroxisome] → L-glutamate [peroxisome] + oxaloacetate [peroxisome]
   Genes: YALI0B02178g

397. tyrosine transaminase (arm) (arm_y001065)
   3-(4-hydroxyphenyl)pyruvate + L-glutamate → pmet_y001065  (peroxisome)
   Genes: YALI0B02178g or YALI0F29337g

398. tyrosine transaminase (No1) (y001065No1)
   4.1459e-07 prot_Q6CFZ7 [cytoplasm] + pmet_y001065 [peroxisome] → 2-oxoglutarate [peroxisome] + L-tyrosine [peroxisome]
   Genes: YALI0B02178g

399. L-erythro-4-hydroxyglutamate:2-oxoglutarate aminotransferase (arm) (arm_y000683)
   2-oxoglutarate + erythro-4-hydroxy-L-glutamic acid → pmet_y000683  (peroxisome)
   Genes: YALI0B02178g or YALI0F29337g

400. L-erythro-4-hydroxyglutamate:2-oxoglutarate aminotransferase (No1) (y000683No1)
   8.6266e-07 prot_Q6CFZ7 [cytoplasm] + pmet_y000683 [peroxisome] → 4-hydroxy-2-oxoglutarate [peroxisome] + L-glutamate [peroxisome]
   Genes: YALI0B02178g

401. aspartate transaminase (reversible) (arm) (arm_y000218_REV)
   L-glutamate + oxaloacetate → pmet_y000218_REV  (peroxisome)
   Genes: YALI0B02178g or YALI0F29337g

402. aspartate transaminase (reversible) (No1) (y000218_REVNo1)
   4.8393e-07 prot_Q6CFZ7 [cytoplasm] + pmet_y000218_REV [peroxisome] → 2-oxoglutarate [peroxisome] + L-aspartate [peroxisome]
   Genes: YALI0B02178g

403. aspartate transaminase (reversible) (No2) (y000218_REVNo2)
   4.8393e-07 prot_Q6BZZ9 [cytoplasm] + pmet_y000218_REV [peroxisome] → 2-oxoglutarate [peroxisome] + L-aspartate [peroxisome]
   Genes: YALI0F29337g

404. L-erythro-4-hydroxyglutamate:2-oxoglutarate aminotransferase (No2) (y000683No2)
   8.6266e-07 prot_Q6BZZ9 [cytoplasm] + pmet_y000683 [peroxisome] → 4-hydroxy-2-oxoglutarate [peroxisome] + L-glutamate [peroxisome]
   Genes: YALI0F29337g

405. tyrosine transaminase (No2) (y001065No2)
   4.1459e-07 prot_Q6BZZ9 [cytoplasm] + pmet_y001065 [peroxisome] → 2-oxoglutarate [peroxisome] + L-tyrosine [peroxisome]
   Genes: YALI0F29337g

406. malate dehydrogenase, peroxisomal (reversible) (arm) (arm_y000715_REV)
   H+ + NADH + oxaloacetate → pmet_y000715_REV  (peroxisome)
   Genes: YALI0D16753g or YALI0E14190g

407. malate dehydrogenase, peroxisomal (reversible) (No1) (y000715_REVNo1)
   3.2413e-08 prot_Q6C8V3 [cytoplasm] + pmet_y000715_REV [peroxisome] → (S)-malate [peroxisome] + NAD [peroxisome]
   Genes: YALI0D16753g

408. malate dehydrogenase, peroxisomal (arm) (arm_y000715)
   (S)-malate + NAD → pmet_y000715  (peroxisome)
   Genes: YALI0D16753g or YALI0E14190g

409. malate dehydrogenase, peroxisomal (No1) (y000715No1)
   1.5432e-05 prot_Q6C8V3 [cytoplasm] + pmet_y000715 [peroxisome] → H+ [peroxisome] + NADH [peroxisome] + oxaloacetate [peroxisome]
   Genes: YALI0D16753g

410. malate dehydrogenase, peroxisomal (No2) (y000715No2)
   1.5432e-05 prot_Q6C5X9 [cytoplasm] + pmet_y000715 [peroxisome] → H+ [peroxisome] + NADH [peroxisome] + oxaloacetate [peroxisome]
   Genes: YALI0E14190g

411. malate dehydrogenase, peroxisomal (reversible) (No2) (y000715_REVNo2)
   3.2413e-08 prot_Q6C5X9 [cytoplasm] + pmet_y000715_REV [peroxisome] → (S)-malate [peroxisome] + NAD [peroxisome]
   Genes: YALI0E14190g

412. aspartate transaminase (No2) (y000218No2)
   8.6266e-07 prot_Q6BZZ9 [cytoplasm] + pmet_y000218 [peroxisome] → L-glutamate [peroxisome] + oxaloacetate [peroxisome]
   Genes: YALI0F29337g

413. L-allo-threonine aldolase (No1) (y000675No1)
   L-allothreonine + 6.4599e-06 prot_Q6CG81 → acetaldehyde + L-glycine  (cytoplasm)
   Genes: YALI0A21417g

414. L-hydroxyproline reductase (NADP) (No1) (y000687No1)
   1-pyrroline-3-hydroxy-5-carboxylic acid + 2 H+ + NADPH + 4.0026e-07 prot_Q6CEN0 → L-proline + NADP(+)  (cytoplasm)
   Genes: YALI0B14399g

415. L-threonine deaminase (No1) (y000692No1)
   L-threonine + 2.6455e-05 prot_Q6C6D8 → 2-oxobutanoate + ammonium  (cytoplasm)
   Genes: YALI0E10307g

416. L-threonine deaminase (No1) (y000693No1)
   L-threonine [mitochondrion] + 9.6787e-07 prot_Q6CAI4 [cytoplasm] → 2-oxobutanoate [mitochondrion] + ammonium [mitochondrion]
   Genes: YALI0D02497g

417. 2-aceto-2-hydroxybutanoate synthase (arm) (arm_y000016)
   2-oxobutanoate + H+ + pyruvate → pmet_y000016  (mitochondrion)
   Genes: YALI0C00253g or (YALI0C09636g and YALI0C00253g)

418. 2-aceto-2-hydroxybutanoate synthase (No1) (y000016No1)
   pmet_y000016 [mitochondrion] + 1.7253e-05 prot_Q6CDI5 [cytoplasm] → (S)-2-acetyl-2-hydroxybutanoate [mitochondrion] + CO2 [mitochondrion]
   Genes: YALI0C00253g

419. ketol-acid reductoisomerase (2-aceto-2-hydroxybutanoate) (No1) (y000669No1)
   (S)-2-acetyl-2-hydroxybutanoate [mitochondrion] + H+ [mitochondrion] + NADPH [mitochondrion] + 0.00028345 prot_Q6CAF8 [cytoplasm] → (2R,3R)-2,3-dihydroxy-3-methylpentanoate [mitochondrion] + NADP(+) [mitochondrion]
   Genes: YALI0D03135g

420. dihydroxy-acid dehydratase (2,3-dihydroxy-3-methylpentanoate) (No1) (y000353No1)
   (2R,3R)-2,3-dihydroxy-3-methylpentanoate [mitochondrion] + 1.1111e-05 prot_Q6CAY2 [cytoplasm] → (S)-3-methyl-2-oxopentanoate [mitochondrion] + H2O [mitochondrion]
   Genes: YALI0C23408g

421. 2-aceto-2-hydroxybutanoate synthase (No2) (y000016No2)
   pmet_y000016 [mitochondrion] + 1.7253e-05 prot_Q6CDI5 [cytoplasm] + 1.7253e-05 prot_Q6CCG2 [cytoplasm] → (S)-2-acetyl-2-hydroxybutanoate [mitochondrion] + CO2 [mitochondrion]
   Genes: YALI0C09636g and YALI0C00253g

422. lanosterol synthase (No1) (y000698No1)
   (S)-2,3-epoxysqualene + 6.8144e-05 prot_Q6C2X2 → lanosterol  (cytoplasm)
   Genes: YALI0F04378g

423. cytochrome P450 lanosterol 14-alpha-demethylase (NADP) (No1) (y000317No1)
   2 H+ + lanosterol + 3 NADPH + 3 oxygen + 8.1699e-05 prot_F2Z6C9 + 8.1699e-05 prot_Q6CFP4 → 4,4-dimethyl-5alpha-cholesta-8,14,24-trien-3beta-ol + formate + 4 H2O + 3 NADP(+)  (cytoplasm)
   Genes: YALI0B05126g and YALI0D04422g

424. C-14 sterol reductase (No1) (y000231No1)
   4,4-dimethyl-5alpha-cholesta-8,14,24-trien-3beta-ol + H+ + NADPH + 0.00429 prot_Q6CDK2 → 14-demethyllanosterol + NADP(+)  (cytoplasm)
   Genes: YALI0B23298g

425. C-4 sterol methyl oxidase (4,4-dimethylzymosterol) (No1) (y000241No1)
   14-demethyllanosterol + 3 H+ + 3 NADPH + 3 oxygen + 0.00066667 prot_Q6C231 → 4beta-methylzymosterol-4alpha-carboxylic acid + 4 H2O + 3 NADP(+)  (cytoplasm)
   Genes: YALI0F11297g

426. C-3 sterol dehydrogenase (4-methylzymosterol) (No1) (y000235No1)
   4beta-methylzymosterol-4alpha-carboxylic acid + NAD + 3.858e-06 prot_Q6CB38 → 3-dehydro-4-methylzymosterol + CO2 + H+ + NADH  (cytoplasm)
   Genes: YALI0C22165g

427. C-3 sterol keto reductase (4-methylzymosterol) (No1) (y000236No1)
   3-dehydro-4-methylzymosterol + H+ + NADPH + 0.00038052 prot_Q6CE88 → 4alpha-methylzymosterol + NADP(+)  (cytoplasm)
   Genes: YALI0B17644g

428. C-4 methyl sterol oxidase (No1) (y000238No1)
   4alpha-methylzymosterol + H+ + NADPH + oxygen + 0.00022222 prot_Q6C231 → H2O + NADP(+) + zymosterol intermediate 1a  (cytoplasm)
   Genes: YALI0F11297g

429. C-4 methyl sterol oxidase (No1) (y000239No1)
   H+ + NADPH + oxygen + zymosterol intermediate 1a + 0.00022222 prot_Q6C231 → 2 H2O + NADP(+) + zymosterol intermediate 1b  (cytoplasm)
   Genes: YALI0F11297g

430. C-4 methyl sterol oxidase (No1) (y000240No1)
   H+ + NADPH + oxygen + zymosterol intermediate 1b + 0.00022222 prot_Q6C231 → H2O + NADP(+) + zymosterol intermediate 1c  (cytoplasm)
   Genes: YALI0F11297g

431. nucleoside diphosphate kinase (No1) (y000796No1)
   ATP + dADP + 1.0522e-06 prot_Q6C2B5 → ADP + dATP  (cytoplasm)
   Genes: YALI0F09229g

432. nucleoside diphosphate kinase (No1) (y000797No1)
   ATP + dCDP + 1.0522e-06 prot_Q6C2B5 → ADP + dCTP  (cytoplasm)
   Genes: YALI0F09229g

433. nucleoside diphosphate kinase (No1) (y000798No1)
   ATP + dGDP + 1.0522e-06 prot_Q6C2B5 → ADP + dGTP  (cytoplasm)
   Genes: YALI0F09229g

434. nucleoside diphosphate kinase (No1) (y000799No1)
   ATP + dTDP + 2.0886e-05 prot_Q6C2B5 → ADP + dTTP  (cytoplasm)
   Genes: YALI0F09229g

435. nucleoside diphosphate kinase (No1) (y000800No1)
   ATP + GDP + 1.0522e-06 prot_Q6C2B5 → ADP + GTP  (cytoplasm)
   Genes: YALI0F09229g

436. nucleoside diphosphate kinase (No1) (y000801No1)
   ATP + IDP + 1.0522e-06 prot_Q6C2B5 → ADP + ITP  (cytoplasm)
   Genes: YALI0F09229g

437. nucleoside-diphosphate kinase (ATP:UDP) (No1) (y000811No1)
   ATP + UDP + 1.0522e-06 prot_Q6C2B5 → ADP + UTP  (cytoplasm)
   Genes: YALI0F09229g

438. proline oxidase (NAD) (No1) (y000940No1)
   FAD [mitochondrion] + L-proline [mitochondrion] + 0.00092593 prot_Q6CF75 [cytoplasm] → 1-pyrroline-5-carboxylate [mitochondrion] + FADH2 [mitochondrion]
   Genes: YALI0B09625g

439. pyrroline-5-carboxylate reductase (No1) (y000957No1)
   1-pyrroline-5-carboxylate + 2 H+ + NADPH + 4.0026e-07 prot_Q6CEN0 → L-proline + NADP(+)  (cytoplasm)
   Genes: YALI0B14399g

440. pyruvate dehydrogenase (No1) (y000961No1)
   CoA [mitochondrion] + NAD [mitochondrion] + pyruvate [mitochondrion] + 3.9739e-06 prot_Q6C8C6 [cytoplasm] + 3.9739e-06 prot_Q6C0Y7 [cytoplasm] + 3.9739e-06 prot_Q6C4G4 [cytoplasm] + 3.9739e-06 prot_Q6C812 [cytoplasm] + 3.9739e-06 prot_Q6CF67 [cytoplasm] → acetyl-CoA [mitochondrion] + CO2 [mitochondrion] + NADH [mitochondrion]
   Genes: YALI0E27005g and YALI0F20702g and YALI0D20768g and YALI0B09845g and YALI0D23683g

441. squalene epoxidase (NAD) (No1) (y001010No1)
   H+ [endoplasmic reticulum] + NADH [endoplasmic reticulum] + oxygen [endoplasmic reticulum] + squalene [endoplasmic reticulum] + 0.003655 prot_Q6C5R8 [cytoplasm] → (S)-2,3-epoxysqualene [endoplasmic reticulum] + H2O [endoplasmic reticulum] + NAD [endoplasmic reticulum]
   Genes: YALI0E15730g

442. squalene epoxidase (NADP) (No1) (y001011No1)
   H+ [endoplasmic reticulum] + NADPH [endoplasmic reticulum] + oxygen [endoplasmic reticulum] + squalene [endoplasmic reticulum] + 0.003655 prot_Q6C5R8 [cytoplasm] → (S)-2,3-epoxysqualene [endoplasmic reticulum] + H2O [endoplasmic reticulum] + NADP(+) [endoplasmic reticulum]
   Genes: YALI0E15730g

443. sulfate adenylyltransferase (No1) (y001025No1)
   ATP + H+ + sulphate + 1.1384e-05 prot_Q6CFD2 → 5'-adenylyl sulfate + diphosphate  (cytoplasm)
   Genes: YALI0B08184g

444. tetrahydrofolate aminomethyltransferase (No1) (y001030No1)
   5,10-methenyl-THF [mitochondrion] + H2O [mitochondrion] + 3.0899e-07 prot_Q6C340 [cytoplasm] + 3.0899e-07 prot_Q6C7J7 [cytoplasm] + 3.0899e-07 prot_Q6C8C6 [cytoplasm] + 3.0899e-07 prot_Q6CHE0 [cytoplasm] → 5-formyltetrahydrofolic acid [mitochondrion] + H+ [mitochondrion]
   Genes: YALI0E00242g and YALI0F02849g and YALI0D20768g and YALI0A09856g

445. threonine aldolase (No1) (y001040No1)
   L-threonine + 6.4599e-06 prot_Q6CG81 → acetaldehyde + L-glycine  (cytoplasm)
   Genes: YALI0A21417g

446. 3-oxoacyl-ACP reductase (3-hydroxybutanoyl-ACP) (arm) (arm_y002145)
   H+ + NADPH + acetoacetyl-ACP → pmet_y002145  (mitochondrion)
   Genes: YALI0C19965g or YALI0D05929g or YALI0F29975g

447. 3-oxoacyl-ACP reductase (3-hydroxybutanoyl-ACP) (No1) (y002145No1)
   pmet_y002145 [mitochondrion] + 2.3641e-06 prot_Q6CBC8 [cytoplasm] → NADP(+) [mitochondrion] + 3-hydroxybutanoyl-ACP [mitochondrion]
   Genes: YALI0C19965g

448. 3-oxoacyl-ACP reductase (3-hydroxybutanoyl-ACP) (No2) (y002145No2)
   pmet_y002145 [mitochondrion] + 2.3641e-06 prot_Q6CA49 [cytoplasm] → NADP(+) [mitochondrion] + 3-hydroxybutanoyl-ACP [mitochondrion]
   Genes: YALI0D05929g

449. 3-oxoacyl-ACP reductase (3-hydroxybutanoyl-ACP) (No3) (y002145No3)
   pmet_y002145 [mitochondrion] + 2.3641e-06 prot_Q6BZY3 [cytoplasm] → NADP(+) [mitochondrion] + 3-hydroxybutanoyl-ACP [mitochondrion]
   Genes: YALI0F29975g

450. 3-oxoacyl-ACP reductase (3-hydroxyhexanoyl-ACP) (arm) (arm_y002146)
   H+ + NADPH + 3-oxo-hexanoyl-ACP → pmet_y002146  (mitochondrion)
   Genes: YALI0C19965g or YALI0D05929g or YALI0F29975g

451. 3-oxoacyl-ACP reductase (3-hydroxyhexanoyl-ACP) (No1) (y002146No1)
   2.3641e-06 prot_Q6CBC8 [cytoplasm] + pmet_y002146 [mitochondrion] → NADP(+) [mitochondrion] + 3-hydroxyhexanoyl-ACP [mitochondrion]
   Genes: YALI0C19965g

452. 3-oxoacyl-ACP reductase (3-hydroxyhexanoyl-ACP) (No2) (y002146No2)
   2.3641e-06 prot_Q6CA49 [cytoplasm] + pmet_y002146 [mitochondrion] → NADP(+) [mitochondrion] + 3-hydroxyhexanoyl-ACP [mitochondrion]
   Genes: YALI0D05929g

453. 3-oxoacyl-ACP reductase (3-hydroxyhexanoyl-ACP) (No3) (y002146No3)
   2.3641e-06 prot_Q6BZY3 [cytoplasm] + pmet_y002146 [mitochondrion] → NADP(+) [mitochondrion] + 3-hydroxyhexanoyl-ACP [mitochondrion]
   Genes: YALI0F29975g

454. 3-oxoacyl-ACP reductase (3-hydroxyoctanoyl-ACP) (arm) (arm_y002147)
   H+ + NADPH + 3-oxo-octanoyl-ACP → pmet_y002147  (mitochondrion)
   Genes: YALI0C19965g or YALI0D05929g or YALI0F29975g

455. 3-oxoacyl-ACP reductase (3-hydroxyoctanoyl-ACP) (No1) (y002147No1)
   2.3641e-06 prot_Q6CBC8 [cytoplasm] + pmet_y002147 [mitochondrion] → NADP(+) [mitochondrion] + 3-hydroxyoctanoyl-ACP [mitochondrion]
   Genes: YALI0C19965g

456. 3-oxoacyl-ACP reductase (3-hydroxyoctanoyl-ACP) (No2) (y002147No2)
   2.3641e-06 prot_Q6CA49 [cytoplasm] + pmet_y002147 [mitochondrion] → NADP(+) [mitochondrion] + 3-hydroxyoctanoyl-ACP [mitochondrion]
   Genes: YALI0D05929g

457. 3-oxoacyl-ACP reductase (3-hydroxyoctanoyl-ACP) (No3) (y002147No3)
   2.3641e-06 prot_Q6BZY3 [cytoplasm] + pmet_y002147 [mitochondrion] → NADP(+) [mitochondrion] + 3-hydroxyoctanoyl-ACP [mitochondrion]
   Genes: YALI0F29975g

458. acetyl-CoA C-acyltransferase (acetyl-CoA) (No1) (y002283No1)
   CoA [peroxisome] + acetoacetyl-CoA [peroxisome] + 1.8769e-05 prot_Q05493 [cytoplasm] → 2 acetyl-CoA [peroxisome]
   Genes: YALI0E18568g

459. acetyl-CoA C-acyltransferase (butanoyl-CoA) (No1) (y002284No1)
   CoA [peroxisome] + 3-oxohexanoyl-CoA [peroxisome] + 1.8769e-05 prot_Q05493 [cytoplasm] → acetyl-CoA [peroxisome] + butanoyl-CoA [peroxisome]
   Genes: YALI0E18568g

460. acetyl-CoA C-acyltransferase (hexanoyl-CoA) (No1) (y002285No1)
   CoA [peroxisome] + 3-oxooctanoyl-CoA [peroxisome] + 1.8769e-05 prot_Q05493 [cytoplasm] → acetyl-CoA [peroxisome] + hexanoyl-CoA [peroxisome]
   Genes: YALI0E18568g

461. acetyl-CoA C-acyltransferase (stearoyl-CoA) (No1) (y002286No1)
   CoA [peroxisome] + 3-oxoicosanoyl-CoA [peroxisome] + 1.8769e-05 prot_Q05493 [cytoplasm] → acetyl-CoA [peroxisome] + stearoyl-CoA [peroxisome]
   Genes: YALI0E18568g

462. acetyl-CoA C-acyltransferase (icosanoyl-CoA) (No1) (y002287No1)
   CoA [peroxisome] + 3-oxodocosanoyl-CoA [peroxisome] + 1.8769e-05 prot_Q05493 [cytoplasm] → acetyl-CoA [peroxisome] + icosanoyl-CoA [peroxisome]
   Genes: YALI0E18568g

463. acetyl-CoA C-acyltransferase (docosanoyl-CoA) (No1) (y002288No1)
   CoA [peroxisome] + 3-oxotetracosanoyl-CoA [peroxisome] + 1.8769e-05 prot_Q05493 [cytoplasm] → acetyl-CoA [peroxisome] + docosanoyl-CoA [peroxisome]
   Genes: YALI0E18568g

464. acetyl-CoA C-acyltransferase (cis-tetradec-7-enoyl-CoA) (No1) (y002289No1)
   CoA [peroxisome] + 3-oxo-cis-hexadec-9-enoyl-CoA [peroxisome] + 1.8769e-05 prot_Q05493 [cytoplasm] → acetyl-CoA [peroxisome] + cis-tetradec-7-enoyl-CoA [peroxisome]
   Genes: YALI0E18568g

465. acetyl-CoA C-acyltransferase (cis-dodec-5-enoyl-CoA) (No1) (y002290No1)
   CoA [peroxisome] + 3-oxo-cis-tetradec-7-enoyl-CoA [peroxisome] + 1.8769e-05 prot_Q05493 [cytoplasm] → acetyl-CoA [peroxisome] + cis-dodec-5-enoyl-CoA [peroxisome]
   Genes: YALI0E18568g

466. acetyl-CoA C-acyltransferase (cis-dec-3-enoyl-CoA) (No1) (y002291No1)
   CoA [peroxisome] + 3-oxo-cis-dodec-5-enoyl-CoA [peroxisome] + 1.8769e-05 prot_Q05493 [cytoplasm] → acetyl-CoA [peroxisome] + cis-dec-3-enoyl-CoA [peroxisome]
   Genes: YALI0E18568g

467. acetyl-CoA C-acyltransferase (cis-hexadec-7-enoyl-CoA) (No1) (y002292No1)
   CoA [peroxisome] + 3-oxo-cis-octadec-9-enoyl-CoA [peroxisome] + 1.8769e-05 prot_Q05493 [cytoplasm] → acetyl-CoA [peroxisome] + cis-hexadec-7-enoyl-CoA [peroxisome]
   Genes: YALI0E18568g

468. acetyl-CoA C-acyltransferase (cis-tetradec-5-enoyl-CoA) (No1) (y002293No1)
   CoA [peroxisome] + 3-oxo-cis-hexadec-7-enoyl-CoA [peroxisome] + 1.8769e-05 prot_Q05493 [cytoplasm] → acetyl-CoA [peroxisome] + cis-tetradec-5-enoyl-CoA [peroxisome]
   Genes: YALI0E18568g

469. acetyl-CoA C-acyltransferase (cis-dodec-3-enoyl-CoA) (No1) (y002294No1)
   CoA [peroxisome] + 3-oxo-cis-tetradec-5-enoyl-CoA [peroxisome] + 1.8769e-05 prot_Q05493 [cytoplasm] → acetyl-CoA [peroxisome] + cis-dodec-3-enoyl-CoA [peroxisome]
   Genes: YALI0E18568g

470. adenylate kinase (GTP) (reversible) (No1) (y000150_REVNo1)
   ADP [mitochondrion] + GDP [mitochondrion] + 3.5476e-07 prot_Q6C0A1 [cytoplasm] → AMP [mitochondrion] + GTP [mitochondrion]
   Genes: YALI0F26521g

471. CAAX farnesyltransferase (No1) (y000249No1)
   4-hydroxybenzoate + nonaprenyl diphosphate + 0.0023148 prot_Q6C928 + 0.0023148 prot_Q6CEF2 → diphosphate + 2 H+ + nonaprenyl 4-hydroxybenzoate  (cytoplasm)
   Genes: YALI0D14762g and YALI0B16126g

472. CAAX farnesyltransferase (reversible) (No1) (y000249_REVNo1)
   diphosphate + 2 H+ + nonaprenyl 4-hydroxybenzoate + 0.0023148 prot_Q6C928 + 0.0023148 prot_Q6CEF2 → 4-hydroxybenzoate + nonaprenyl diphosphate  (cytoplasm)
   Genes: YALI0D14762g and YALI0B16126g

473. citrate to cis-aconitate(3-), cytoplasmic (arm) (arm_y000303)
   citrate → pmet_y000303  (cytoplasm)
   Genes: YALI0D09361g or YALI0E14949g

474. citrate to cis-aconitate(3-), cytoplasmic (No1) (y000303No1)
   5.2411e-05 prot_Q6C9P6 + pmet_y000303 → cis-aconitate + H2O  (cytoplasm)
   Genes: YALI0D09361g

475. cis-aconitate(3-) to isocitrate (arm) (arm_y002305)
   cis-aconitate + H2O → pmet_y002305  (cytoplasm)
   Genes: YALI0D09361g or YALI0E14949g

476. cis-aconitate(3-) to isocitrate (No1) (y002305No1)
   8.4175e-05 prot_Q6C9P6 + pmet_y002305 → isocitrate  (cytoplasm)
   Genes: YALI0D09361g

477. cis-aconitate(3-) to isocitrate (reversible) (arm) (arm_y002305_REV)
   isocitrate → pmet_y002305_REV  (cytoplasm)
   Genes: YALI0D09361g or YALI0E14949g

478. cis-aconitate(3-) to isocitrate (reversible) (No1) (y002305_REVNo1)
   0.00025253 prot_Q6C9P6 + pmet_y002305_REV → cis-aconitate + H2O  (cytoplasm)
   Genes: YALI0D09361g

479. citrate to cis-aconitate(3-), cytoplasmic (reversible) (arm) (arm_y000303_REV)
   cis-aconitate + H2O → pmet_y000303_REV  (cytoplasm)
   Genes: YALI0D09361g or YALI0E14949g

480. citrate to cis-aconitate(3-), cytoplasmic (reversible) (No1) (y000303_REVNo1)
   8.4175e-05 prot_Q6C9P6 + pmet_y000303_REV → citrate  (cytoplasm)
   Genes: YALI0D09361g

481. citrate to cis-aconitate(3-), cytoplasmic (reversible) (No2) (y000303_REVNo2)
   8.4175e-05 prot_Q6C5V2 + pmet_y000303_REV → citrate  (cytoplasm)
   Genes: YALI0E14949g

482. cis-aconitate(3-) to isocitrate (reversible) (No2) (y002305_REVNo2)
   0.00025253 prot_Q6C5V2 + pmet_y002305_REV → cis-aconitate + H2O  (cytoplasm)
   Genes: YALI0E14949g

483. cis-aconitate(3-) to isocitrate (No2) (y002305No2)
   8.4175e-05 prot_Q6C5V2 + pmet_y002305 → isocitrate  (cytoplasm)
   Genes: YALI0E14949g

484. citrate to cis-aconitate(3-), cytoplasmic (No2) (y000303No2)
   5.2411e-05 prot_Q6C5V2 + pmet_y000303 → cis-aconitate + H2O  (cytoplasm)
   Genes: YALI0E14949g

485. itaconate-CoA ligase (ADP-forming) (No1) (y000668No1)
   ATP [mitochondrion] + CoA [mitochondrion] + itaconate [mitochondrion] + 4.7241e-06 prot_Q6C4S9 [cytoplasm] + 4.7241e-06 prot_Q6CA97 [cytoplasm] → ADP [mitochondrion] + itaconyl-CoA [mitochondrion] + phosphate [mitochondrion]
   Genes: YALI0D04741g and YALI0E24013g

486. itaconate-CoA ligase (ADP-forming) (reversible) (No1) (y000668_REVNo1)
   ADP [mitochondrion] + itaconyl-CoA [mitochondrion] + phosphate [mitochondrion] + 1.2626e-05 prot_Q6C4S9 [cytoplasm] + 1.2626e-05 prot_Q6CA97 [cytoplasm] → ATP [mitochondrion] + CoA [mitochondrion] + itaconate [mitochondrion]
   Genes: YALI0D04741g and YALI0E24013g

487. malonyl-CoA-ACP transacylase (No1) (y000721No1)
   ACP1 [mitochondrion] + malonyl-CoA [mitochondrion] + 7.215e-06 prot_Q6CBE4 [cytoplasm] → carboxyacetyl-ACP [mitochondrion] + CoA [mitochondrion]
   Genes: YALI0C19624g

488. malonyl-CoA-ACP transacylase (reversible) (No1) (y000721_REVNo1)
   carboxyacetyl-ACP [mitochondrion] + CoA [mitochondrion] + 7.215e-06 prot_Q6CBE4 [cytoplasm] → ACP1 [mitochondrion] + malonyl-CoA [mitochondrion]
   Genes: YALI0C19624g

489. nucleoside diphosphate kinase (No1) (y000802No1)
   ATP + dIDP + 1.0522e-06 prot_Q6C2B5 → ADP + dITP  (cytoplasm)
   Genes: YALI0F09229g

490. nucleoside diphosphate kinase (reversible) (No1) (y000802_REVNo1)
   ADP + dITP + 2.0886e-05 prot_Q6C2B5 → ATP + dIDP  (cytoplasm)
   Genes: YALI0F09229g

491. nucleoside diphosphate kinase (No1) (y000803No1)
   ATP + dUDP + 1.0522e-06 prot_Q6C2B5 → ADP + dUTP  (cytoplasm)
   Genes: YALI0F09229g

492. nucleoside diphosphate kinase (reversible) (No1) (y000803_REVNo1)
   ADP + dUTP + 2.0886e-05 prot_Q6C2B5 → ATP + dUDP  (cytoplasm)
   Genes: YALI0F09229g